(R)-pantothenate biosynthesis in Psychrobacter urativorans

Class: Cofactor biosynthesis. Proteins placed by automatic annotation (unreviewed entries).

Sub-pathway: (R)-pantoate from 3-methyl-2-oxobutanoate
Step 1 of 2: 3-methyl-2-oxobutanoate hydroxymethyltransferase (EC 2.1.2.11). Genes: panB (AOC03_07035, A0A0M4T7W4)
  (6R)-5,10-methylene-5,6,7,8-tetrahydrofolate + 3-methyl-2-oxobutanoate + H2O = 2-dehydropantoate + (6S)-5,6,7,8-tetrahydrofolate [RHEA:11824]

Sub-pathway: beta-alanine from L-aspartate
Step 1 of 1: aspartate 1-decarboxylase (EC 4.1.1.11). Genes: panD (AOC03_07320, A0A0M3V8W2)
  L-aspartate + H(+) = beta-alanine + CO2 [RHEA:19497]

Sub-pathway: (R)-pantothenate from (R)-pantoate and beta-alanine
Step 1 of 1: pantoate--beta-alanine ligase (AMP-forming) (EC 6.3.2.1). Genes: panC (AOC03_07040, A0A0M4SXV5)
  (R)-pantoate + beta-alanine + ATP = (R)-pantothenate + AMP + diphosphate + H(+) [RHEA:10912]
